Pathway: Carbon fixation in photosynthetic organisms - Candidatus Arthromitus sp. SFB-rat-Yit
KEGG pathway asb00710
Organism: Candidatus Arthromitus sp. SFB-rat-Yit (Prokaryotes > Bacteria > Clostridia > Neoarthromitus)
Projected from a reference pathway through KEGG orthologs, so not all of it need apply to this organism.
Class: Metabolism > Energy metabolism

## Reductive pentose phosphate cycle (Calvin cycle) (module M00165, partly present)
1) CO2 + D-Ribulose 1,5-bisphosphate => 3-Phospho-D-glycerate. Reaction R00024. No gene is listed for this step.
2) 3-Phospho-D-glycerate => 3-Phospho-D-glyceroyl phosphate. ATP + 3-Phospho-D-glycerate <=> ADP + 3-Phospho-D-glyceroyl phosphate (R01512, EC 2.7.2.3). Catalysed by phosphoglycerate kinase: pgk (RATSFB_0131).
3) 3-Phospho-D-glyceroyl phosphate => D-Glyceraldehyde 3-phosphate. D-Glyceraldehyde 3-phosphate + Orthophosphate + NAD+ <=> 3-Phospho-D-glyceroyl phosphate + NADH + H+ (R01061, EC 1.2.1.12). Catalysed by glyceraldehyde 3-phosphate dehydrogenase (phosphorylating): gap (RATSFB_0130).
4) D-Glyceraldehyde 3-phosphate <=> Glycerone phosphate (R01015, EC 5.3.1.1). Catalysed by triosephosphate isomerase (TIM): tpiA (RATSFB_0132).
5) D-Glyceraldehyde 3-phosphate + Glycerone phosphate => D-Fructose 1,6-bisphosphate. D-Fructose 1,6-bisphosphate <=> Glycerone phosphate + D-Glyceraldehyde 3-phosphate (R01068, EC 4.1.2.13). Catalysed by fructose-bisphosphate aldolase, class II: fbaA (RATSFB_1142).
6) D-Fructose 1,6-bisphosphate => D-Fructose 6-phosphate. Reaction R00762. No gene is listed for this step.
7) D-Fructose 6-phosphate + D-Glyceraldehyde 3-phosphate <=> D-Erythrose 4-phosphate + D-Xylulose 5-phosphate (R01067, EC 2.2.1.1). Catalysed by transketolase: RATSFB_1300, RATSFB_1301.
8) D-Erythrose 4-phosphate + Glycerone phosphate => Sedoheptulose 1,7-bisphosphate. Sedoheptulose 1,7-bisphosphate <=> Glycerone phosphate + D-Erythrose 4-phosphate (R01829, EC 4.1.2.13). Catalysed by fructose-bisphosphate aldolase, class II: fbaA.
9) From the product of step 7: D-Erythrose 4-phosphate + D-Fructose 6-phosphate => Sedoheptulose 7-phosphate + D-Glyceraldehyde 3-phosphate. Reaction R08575. No gene is listed for this step.
10) From the product of step 8: Sedoheptulose 1,7-bisphosphate => Sedoheptulose 7-phosphate. Reaction R01845. No gene is listed for this step.
11) Sedoheptulose 7-phosphate + D-Glyceraldehyde 3-phosphate <=> D-Ribose 5-phosphate + D-Xylulose 5-phosphate (R01641, EC 2.2.1.1). Catalysed by transketolase: RATSFB_1300, RATSFB_1301.
12) D-Ribose 5-phosphate <=> D-Ribulose 5-phosphate (R01056, EC 5.3.1.6). Catalysed by ribose 5-phosphate isomerase B: rpiB (RATSFB_0492).
13) From the product of step 11: D-Xylulose 5-phosphate => D-Ribulose 5-phosphate. Reaction R01529. No gene is listed for this step.
14) D-Ribulose 5-phosphate => D-Ribulose 1,5-bisphosphate. Reaction R01523. No gene is listed for this step.

## Further reactions
  Pyruvate => Phosphoenolpyruvate. ATP + Pyruvate + Orthophosphate <=> AMP + Phosphoenolpyruvate + Diphosphate (R00206, EC 2.7.9.1). Catalysed by pyruvate, orthophosphate dikinase: ppdK (RATSFB_0439).
